A KEGG organism pathway
Organism: Corynebacterium diphtheriae HC03 (Prokaryotes > Bacteria > Actinomycetota > Corynebacterium)
Derived from the reference map by orthology, which does not show that the pathway is active here.

## Reaction sequence 1
(1) L-Glutamate => N-Acetyl-L-glutamate. Acetyl-CoA + L-Glutamate <=> CoA + N-Acetyl-L-glutamate (R00259, EC 2.3.1.1). Catalysed by glutamate N-acetyltransferase / amino-acid N-acetyltransferase: argJ (CDHC03_1072); N-acetylglutamate synthase: CDHC03_1925.
(2) N-Acetyl-L-glutamate => N-Acetyl-L-glutamate 5-phosphate. ATP + N-Acetyl-L-glutamate <=> ADP + N-Acetyl-L-glutamate 5-phosphate (R02649, EC 2.7.2.8). Catalysed by acetylglutamate kinase: argB (CDHC03_1073).
(3) N-Acetyl-L-glutamate 5-phosphate => N-Acetyl-L-glutamate 5-semialdehyde. N-Acetyl-L-glutamate 5-semialdehyde + Orthophosphate + NADP+ <=> N-Acetyl-L-glutamate 5-phosphate + NADPH + H+ (R03443, EC 1.2.1.38). Catalysed by N-acetyl-gamma-glutamyl-phosphate reductase: argC (CDHC03_1071).
(4) N-Acetyl-L-glutamate 5-semialdehyde => N-Acetylornithine. N-Acetylornithine + 2-Oxoglutarate <=> N-Acetyl-L-glutamate 5-semialdehyde + L-Glutamate (R02283, EC 2.6.1.11). Catalysed by acetylornithine/N-succinyldiaminopimelate aminotransferase: argD (CDHC03_1074).
(5) N-Acetylornithine <=> L-Ornithine. N-Acetylornithine + L-Glutamate <=> L-Ornithine + N-Acetyl-L-glutamate (R02282, EC 2.3.1.35). Catalysed by glutamate N-acetyltransferase / amino-acid N-acetyltransferase: argJ.

## Reaction sequence 2
(1) Carbamoyl phosphate + L-Ornithine => L-Citrulline. Carbamoyl phosphate + L-Ornithine <=> Orthophosphate + L-Citrulline (R01398, EC 2.1.3.3). Catalysed by ornithine carbamoyltransferase: argF (CDHC03_1075).
(2) L-Citrulline + L-Aspartate => N-(L-Arginino)succinate. ATP + L-Citrulline + L-Aspartate <=> AMP + Diphosphate + N-(L-Arginino)succinate (R01954, EC 6.3.4.5). Catalysed by argininosuccinate synthase: argG (CDHC03_1077).
(3) N-(L-Arginino)succinate => L-Arginine + Fumarate. N-(L-Arginino)succinate <=> Fumarate + L-Arginine (R01086, EC 4.3.2.1). Catalysed by argininosuccinate lyase: argH (CDHC03_1078).

## Reaction sequence 3 (genes listed for only part of it)
(1) Ammonia => L-Glutamine. ATP + L-Glutamate + Ammonia <=> ADP + Orthophosphate + L-Glutamine (R00253, EC 6.3.1.2). Catalysed by glutamine synthetase: glnA1 (CDHC03_1556), glnA2 (CDHC03_1569).
(2) L-Glutamine => Carbamoyl phosphate. 2 ATP + L-Glutamine + HCO3- + H2O <=> 2 ADP + Orthophosphate + L-Glutamate + Carbamoyl phosphate (R00575, EC 6.3.5.5). Catalysed by carbamoyl-phosphate synthase large subunit: carB (CDHC03_1234); carbamoyl-phosphate synthase small subunit: carA (CDHC03_1235).
(3) Carbamoyl phosphate => L-Citrulline. Reaction R01398 (argF), as in step 1 of reaction sequence 2.
(4) L-Citrulline => N-(L-Arginino)succinate. Reaction R01954 (argG), as in step 2 of reaction sequence 2.
(5) N-(L-Arginino)succinate => L-Arginine. Reaction R01086 (argH), as in step 3 of reaction sequence 2.
(6) L-Arginine => CO2 + Ammonia. Reaction R13308. No gene is listed for this step.

## Further reactions
L-Glutamate <=> Ammonia. L-Glutamate + NADP+ + H2O <=> 2-Oxoglutarate + Ammonia + NADPH + H+ (R00248, EC 1.4.1.4). Catalysed by glutamate dehydrogenase (NADP+): gdh (CDHC03_1460).
L-Glutamine => Ammonia. L-Glutamine + H2O <=> L-Glutamate + Ammonia (R00256, EC 6.3.5.5). Catalysed by carbamoyl-phosphate synthase large subunit: carB; carbamoyl-phosphate synthase small subunit: carA.
2-Oxoglutarate => L-Glutamate. L-Alanine + 2-Oxoglutarate <=> Pyruvate + L-Glutamate (R00258, EC 2.6.1.2). Catalysed by alanine-synthesizing transaminase: alaT (CDHC03_2029).

Name of this pathway: Arginine biosynthesis - Corynebacterium diphtheriae HC03
KEGG pathway cdr00220
Class: Metabolism > Amino acid metabolism

## Modules complete in this genome
Ornithine biosynthesis, glutamate => ornithine (M00028)
Arginine biosynthesis, ornithine => arginine (M00844)
